# Sesquiterpenoid and triterpenoid biosynthesis - Sesamum indicum (sesame)
KEGG pathway sind00909
Organism: Sesamum indicum (sesame) (Eukaryotes > Plants > Eudicots > Sesame family)
Genes are placed on KEGG's reference pathway by orthology. The organism may not use every step.
Class: Metabolism > Metabolism of terpenoids and polyketides

Sesquiterpenoids (C15 terpenoids) are a group of terpenoids consisting of three isoprene units. They are derive from farnesyl diphosphate (FPP) and can be cyclized to produce various skeletal structures. Sesquiterpenoid biosynthesis begins with the loss of diphosphate from FPP under the action of sesquiterpene synthesis enzymes, generating an allylic cation that is highly susceptible to intramolecular attacks. Cyclization of the farnesyl cation may take place onto either of the remaining double bonds with the result that 6-, 10-, or 11-membered rings may be formed. Many sesquiterpenoids have been isolated from plants, fungi, marine organisms, and Streptomyces species. This map shows a few examples of acyclic and cyclic sesquiterpenoids.

## Reactions
- trans,trans-Farnesyl diphosphate => Presqualene diphosphate. 2 trans,trans-Farnesyl diphosphate <=> Diphosphate + Presqualene diphosphate (R00702, EC 2.5.1.21). Catalysed by farnesyl-diphosphate farnesyltransferase: 105169693, 105172921.
- Presqualene diphosphate => Squalene. Presqualene diphosphate + NADPH + H+ <=> Diphosphate + Squalene + NADP+ (R02872, EC 2.5.1.21). Catalysed by farnesyl-diphosphate farnesyltransferase: 105169693, 105172921.
- Squalene => (S)-2,3-Epoxysqualene. Squalene + Oxygen + [Reduced NADPH---hemoprotein reductase] <=> (S)-2,3-Epoxysqualene + [Oxidized NADPH---hemoprotein reductase] + H2O (R02874, EC 1.14.14.17). Catalysed by squalene monooxygenase: 105159079, 105162196, 105169793, 105172646.
- (S)-2,3-Epoxysqualene <=> beta-Amyrin (R06469, EC 5.4.99.39). Catalysed by beta-amyrin synthase: 105173656, 105167784.
- trans,trans-Farnesyl diphosphate => (-)-Germacrene D. trans,trans-Farnesyl diphosphate <=> (-)-Germacrene D + Diphosphate (R07648, EC 4.2.3.75). Catalysed by (-)-germacrene D synthase: 105163683, 105163620, 105174803, 105175138, 105171201, 105180301, 105175135.
- trans,trans-Farnesyl diphosphate => Nerolidol. trans,trans-Farnesyl diphosphate + H2O <=> Nerolidol + Diphosphate (R08374, EC 4.2.3.48). Catalysed by (3S,6E)-nerolidol synthase: 105175396, 105175430, 105175470, 105156792, 105175469.
- trans,trans-Farnesyl diphosphate => alpha-Farnesene. trans,trans-Farnesyl diphosphate <=> alpha-Farnesene + Diphosphate (R08696, EC 4.2.3.46). Catalysed by alpha-farnesene synthase: 105175393.
- (2E,6E)-Farnesol => 2-trans,6-trans-Farnesal. (2E,6E)-Farnesol + NAD+ <=> 2-trans,6-trans-Farnesal + NADH + H+ (R10412, EC 1.1.1.354). Catalysed by NAD+-dependent farnesol dehydrogenase: FLDH (105166261).
